EMBL GEMs Agromyces aureus AR33: Pentose phosphate pathway
Organism: Agromyces aureus AR33
11 reactions and 11 genes.
The model file names no subsystems; reactions are grouped by the subsystem or pathway that their identifiers have in BiGG, VMH, KEGG or MetaCyc, so a group may be only a fragment of its pathway.

1. Sedoheptulose 1,7-bisphosphate D-glyceraldehyde-3-phosphate-lyase, EC 4.1.2.13
   Sedoheptulose 1,7-bisphosphate <-> Dihydroxyacetone phosphate + D-Erythrose 4-phosphate  (cytosol)
   Genes: WP_067874344.1

2. Transaldolase, EC 2.2.1.2
   Glyceraldehyde 3-phosphate + Sedoheptulose 7-phosphate <-> D-Erythrose 4-phosphate + D-Fructose 6-phosphate  (cytosol)
   Genes: WP_067876217.1

3. Transketolase, EC 2.2.1.1
   D-Erythrose 4-phosphate + D-Xylulose 5-phosphate <-> D-Fructose 6-phosphate + Glyceraldehyde 3-phosphate  (cytosol)
   Genes: WP_067876221.1

4. Transketolase, EC 2.2.1.1
   Alpha-D-Ribose 5-phosphate + D-Xylulose 5-phosphate <-> Glyceraldehyde 3-phosphate + Sedoheptulose 7-phosphate  (cytosol)
   Genes: WP_067876221.1

5. Glucose 6-phosphate dehydrogenase, EC 1.1.1.49
   D-Glucose 6-phosphate + NADP+ <-> 6-phospho-D-glucono-1,5-lactone + H+ + NADPH  (cytosol)
   Genes: WP_067876211.1

6. 6-phosphogluconolactonase, EC 3.1.1.31
   6-phospho-D-glucono-1,5-lactone + H2O -> 6-Phospho-D-gluconate + H+  (cytosol)
   Genes: WP_067876205.1 or WP_084003342.1

7. 6-phosphogluconate dehydratase, EC 4.2.1.12
   6-Phospho-D-gluconate -> 2-Dehydro-3-deoxy-D-gluconate 6-phosphate + H2O  (cytosol)

8. 2-dehydro-3-deoxy-phosphogluconate aldolase, EC 4.1.2.55
   2-Dehydro-3-deoxy-D-gluconate 6-phosphate -> Glyceraldehyde 3-phosphate + Pyruvate  (cytosol)
   Genes: WP_067878741.1 or WP_084003310.1

9. Phosphogluconate dehydrogenase, EC 1.1.1.44
   6-Phospho-D-gluconate + NADP+ -> CO2 + NADPH + D-Ribulose 5-phosphate  (cytosol)
   Genes: WP_074401136.1

10. Ribulose 5-phosphate 3-epimerase, EC 5.1.3.1
   D-Ribulose 5-phosphate <-> D-Xylulose 5-phosphate  (cytosol)
   Genes: WP_067876110.1

11. Ribose-5-phosphate isomerase, EC 5.3.1.6
   Alpha-D-Ribose 5-phosphate <-> D-Ribulose 5-phosphate  (cytosol)
   Genes: WP_067875911.1

Genes: WP_067878741.1, WP_084003310.1, WP_067874344.1, WP_067876211.1, WP_074401136.1, WP_067876205.1, WP_084003342.1, WP_067876110.1, WP_067875911.1, WP_067876217.1, WP_067876221.1